Organism: Bagarius yarrelli. Proteins placed by automatic annotation (unreviewed entries).

Member: heparosan-N-sulfate-glucuronate 5-epimerase (EC 5.1.3.17). Genes: Baya_0332 (A0A556THY5), Baya_1514 (A0A556TLE4)
  [heparosan-N-sulfate](n) = [heparan-N-sulfate](n) [RHEA:20197]
Member: [heparan sulfate]-glucosamine N-sulfotransferase (EC 2.8.2.8). Genes: Baya_4081 (A0A556TXH5)
  alpha-D-glucosaminyl-[heparan sulfate](n) + 3'-phosphoadenylyl sulfate = N-sulfo-alpha-D-glucosaminyl-[heparan sulfate](n) + adenosine 3',5'-bisphosphate + 2 H(+) [RHEA:21980]
Other members. Genes: Baya_0782 (A0A556TJ84), Baya_1964 (A0A556TML5), Baya_10651 (A0A556UGU4), Baya_11114 (A0A556UZV7)

Pathway: heparin biosynthesis (glycan metabolism) in Bagarius yarrelli.
